A KEGG organism pathway
Organism: Desulfoferula mesophila (Prokaryotes > Bacteria > Thermodesulfobacteriota > Desulfoferula)
Genes are placed on KEGG's reference pathway by orthology. The organism may not use every step.

Reactions
- UDP-N-acetyl-alpha-D-glucosamine => UDP-N-acetyl-3-(1-carboxyvinyl)-D-glucosamine. Phosphoenolpyruvate + UDP-N-acetyl-alpha-D-glucosamine <=> UDP-N-acetyl-3-(1-carboxyvinyl)-D-glucosamine + Orthophosphate (R00660, EC 2.5.1.7). Catalysed by UDP-N-acetylglucosamine 1-carboxyvinyltransferase: murA (FAK_35010).
- UDP-N-acetyl-3-(1-carboxyvinyl)-D-glucosamine => UDP-N-acetylmuramate. UDP-N-acetylmuramate + NAD+ <=> UDP-N-acetyl-3-(1-carboxyvinyl)-D-glucosamine + NADH + H+ (R03191, EC 1.3.1.98). Catalysed by UDP-N-acetylmuramate dehydrogenase: murB (FAK_34210).
- UDP-N-acetylmuramate => UDP-N-acetylmuramoyl-L-alanine. ATP + UDP-N-acetylmuramate + L-Alanine <=> ADP + Orthophosphate + UDP-N-acetylmuramoyl-L-alanine (R03193, EC 6.3.2.8). Catalysed by UDP-N-acetylmuramate--alanine ligase: murC (FAK_34220).
- UDP-N-acetylmuramoyl-L-alanine => UDP-N-acetylmuramoyl-L-alanyl-D-glutamate. ATP + UDP-N-acetylmuramoyl-L-alanine + D-Glutamate <=> ADP + Orthophosphate + UDP-N-acetylmuramoyl-L-alanyl-D-glutamate (R02783, EC 6.3.2.9). Catalysed by UDP-N-acetylmuramoylalanine--D-glutamate ligase: murD (FAK_34250).
- UDP-N-acetylmuramoyl-L-alanyl-gamma-D-glutamyl-L-lysine + D-Alanyl-D-alanine => UDPMurNAc(oyl-L-Ala-D-gamma-Glu-L-Lys-D-Ala-D-Ala). ATP + UDP-N-acetylmuramoyl-L-alanyl-gamma-D-glutamyl-L-lysine + D-Alanyl-D-alanine <=> ADP + Orthophosphate + UDPMurNAc(oyl-L-Ala-D-gamma-Glu-L-Lys-D-Ala-D-Ala) (R04573, EC 6.3.2.10). Catalysed by UDP-N-acetylmuramoyl-tripeptide--D-alanyl-D-alanine ligase: murF (FAK_34270).
- UDPMurNAc(oyl-L-Ala-D-gamma-Glu-L-Lys-D-Ala-D-Ala) + di-trans,poly-cis-Undecaprenyl phosphate => MurAc(oyl-L-Ala-D-gamma-Glu-L-Lys-D-Ala-D-Ala)-diphospho-undecaprenol. UDPMurNAc(oyl-L-Ala-D-gamma-Glu-L-Lys-D-Ala-D-Ala) + di-trans,poly-cis-Undecaprenyl phosphate <=> UMP + MurAc(oyl-L-Ala-D-gamma-Glu-L-Lys-D-Ala-D-Ala)-diphospho-undecaprenol (R05629, EC 2.7.8.13). Catalysed by phospho-N-acetylmuramoyl-pentapeptide-transferase: mraY (FAK_34260).
- MurAc(oyl-L-Ala-D-gamma-Glu-L-Lys-D-Ala-D-Ala)-diphospho-undecaprenol => Undecaprenyl-diphospho-N-acetylmuramoyl-(N-acetylglucosamine)-L-alanyl-gamma-D-glutamyl-L-lysyl-D-alanyl-D-alanine. MurAc(oyl-L-Ala-D-gamma-Glu-L-Lys-D-Ala-D-Ala)-diphospho-undecaprenol + UDP-N-acetyl-alpha-D-glucosamine <=> Undecaprenyl-diphospho-N-acetylmuramoyl-(N-acetylglucosamine)-L-alanyl-gamma-D-glutamyl-L-lysyl-D-alanyl-D-alanine + UDP (R05662, EC 2.4.1.227). Catalysed by UDP-N-acetylglucosamine--N-acetylmuramyl-(pentapeptide) pyrophosphoryl-undecaprenol N-acetylglucosamine transferase: murG (FAK_34230).
- UDP-N-acetylmuramoyl-L-alanyl-D-glutamate => UDP-N-acetylmuramoyl-L-alanyl-gamma-D-glutamyl-meso-2,6-diaminopimelate. ATP + UDP-N-acetylmuramoyl-L-alanyl-D-glutamate + meso-2,6-Diaminoheptanedioate <=> ADP + Orthophosphate + UDP-N-acetylmuramoyl-L-alanyl-gamma-D-glutamyl-meso-2,6-diaminopimelate (R02788, EC 6.3.2.13). Catalysed by UDP-N-acetylmuramoyl-L-alanyl-D-glutamate--2,6-diaminopimelate ligase: murE (FAK_34280).
- UDP-N-acetylmuramoyl-L-alanyl-gamma-D-glutamyl-meso-2,6-diaminopimelate + D-Alanyl-D-alanine => UDP-N-acetylmuramoyl-L-alanyl-D-glutamyl-6-carboxy-L-lysyl-D-alanyl-D-alanine. ATP + UDP-N-acetylmuramoyl-L-alanyl-gamma-D-glutamyl-meso-2,6-diaminopimelate + D-Alanyl-D-alanine <=> ADP + Orthophosphate + UDP-N-acetylmuramoyl-L-alanyl-D-glutamyl-6-carboxy-L-lysyl-D-alanyl-D-alanine (R04617, EC 6.3.2.10). Catalysed by UDP-N-acetylmuramoyl-tripeptide--D-alanyl-D-alanine ligase: murF.
- UDP-N-acetylmuramoyl-L-alanyl-D-glutamyl-6-carboxy-L-lysyl-D-alanyl-D-alanine + di-trans,poly-cis-Undecaprenyl phosphate => Undecaprenyl-diphospho-N-acetylmuramoyl-L-alanyl-D-glutamyl-meso-2,6-diaminopimeloyl-D-alanyl-D-alanine. UDP-N-acetylmuramoyl-L-alanyl-D-glutamyl-6-carboxy-L-lysyl-D-alanyl-D-alanine + di-trans,poly-cis-Undecaprenyl phosphate <=> UMP + Undecaprenyl-diphospho-N-acetylmuramoyl-L-alanyl-D-glutamyl-meso-2,6-diaminopimeloyl-D-alanyl-D-alanine (R05630, EC 2.7.8.13). Catalysed by phospho-N-acetylmuramoyl-pentapeptide-transferase: mraY.
- Undecaprenyl-diphospho-N-acetylmuramoyl-L-alanyl-D-glutamyl-meso-2,6-diaminopimeloyl-D-alanyl-D-alanine => Undecaprenyl-diphospho-N-acetylmuramoyl-(N-acetylglucosamine)-L-alanyl-D-glutamyl-meso-2,6-diaminopimeloyl-D-alanyl-D-alanine. Undecaprenyl-diphospho-N-acetylmuramoyl-L-alanyl-D-glutamyl-meso-2,6-diaminopimeloyl-D-alanyl-D-alanine + UDP-N-acetyl-alpha-D-glucosamine <=> Undecaprenyl-diphospho-N-acetylmuramoyl-(N-acetylglucosamine)-L-alanyl-D-glutamyl-meso-2,6-diaminopimeloyl-D-alanyl-D-alanine + UDP (R05032, EC 2.4.1.227). Catalysed by UDP-N-acetylglucosamine--N-acetylmuramyl-(pentapeptide) pyrophosphoryl-undecaprenol N-acetylglucosamine transferase: murG.
- UDP-N-acetyl-3-(1-carboxyvinyl)-D-glucosamine => UDP-N-acetylmuramate. UDP-N-acetylmuramate + NADP+ <=> UDP-N-acetyl-3-(1-carboxyvinyl)-D-glucosamine + NADPH + H+ (R03192, EC 1.3.1.98). Catalysed by UDP-N-acetylmuramate dehydrogenase: murB.
- D-Alanine <=> D-Alanyl-D-alanine. ATP + 2 D-Alanine <=> ADP + Orthophosphate + D-Alanyl-D-alanine (R01150, EC 6.3.2.4). Catalysed by D-alanine-D-alanine ligase: ddl (FAK_00730), FAK_15130, ddl (FAK_15140), ddlA (FAK_24720), FAK_24730.
- trans,trans-Farnesyl diphosphate => di-trans,poly-cis-Undecaprenyl diphosphate. trans,trans-Farnesyl diphosphate + 8 Isopentenyl diphosphate <=> di-trans,poly-cis-Undecaprenyl diphosphate + 8 Diphosphate (R06447, EC 2.5.1.31). Catalysed by undecaprenyl diphosphate synthase: FAK_33110.
- di-trans,poly-cis-Undecaprenyl diphosphate => di-trans,poly-cis-Undecaprenyl phosphate. di-trans,poly-cis-Undecaprenyl diphosphate + H2O <=> di-trans,poly-cis-Undecaprenyl phosphate + Orthophosphate (R05627, EC 3.6.1.27). Catalysed by undecaprenyl-diphosphatase: uppP (FAK_27730).

Other genes on the map
- FAK_28980: penicillin-binding protein [K05366; EC 2.4.99.28, 3.4.16.4]
- mrcB (FAK_03330): penicillin-binding protein 1B [K05365; EC 2.4.99.28, 3.4.16.4]
- ftsW (FAK_34240): putative lipid II flippase FtsW [K03588; EC 2.4.99.28]
- rodA (FAK_00430): rod shape-determining protein RodA [K05837; EC 2.4.99.28]
- mrdA (FAK_00420): penicillin-binding protein 2 [K05515; EC 3.4.16.4]
- ftsI (FAK_34290): penicillin-binding protein [K03587; EC 3.4.16.4]

This pathway is Peptidoglycan biosynthesis - Desulfoferula mesophila.
KEGG pathway dmp00550
Class: Metabolism > Glycan biosynthesis and metabolism
